# Fructose and mannose metabolism - Flammeovirgaceae bacterium
KEGG pathway fbt00051
Organism: Flammeovirgaceae bacterium (Prokaryotes > Bacteria > Bacteroidota > unclassified Flammeovirgaceae)
Derived from the reference map by orthology, which does not show that the pathway is active here.
Class: Metabolism > Carbohydrate metabolism

[GDP-Man biosynthesis, Fru-6P => GDP-Man (module M01000, complete in this genome)]
1) D-Fructose 6-phosphate <=> D-Mannose 6-phosphate. D-Mannose 6-phosphate <=> D-Fructose 6-phosphate (R00772, EC 5.3.1.8). Catalysed by mannose-6-phosphate isomerase: D770_06055, D770_23990; glucose/mannose-6-phosphate isomerase: D770_13625.
2) D-Mannose 6-phosphate <=> D-Mannose 1-phosphate (R01818, EC 5.4.2.8). Catalysed by phosphomannomutase: D770_17830.
3) D-Mannose 1-phosphate => GDP-mannose. GTP + D-Mannose 1-phosphate <=> Diphosphate + GDP-mannose (R00885, EC 2.7.7.13). Catalysed by mannose-1-phosphate guanylyltransferase: D770_08340.

[GDP-L-Fuc biosynthesis, GDP-Man => GDP-L-Fuc (module M01016, complete in this genome)]
1) GDP-mannose => GDP-4-dehydro-6-deoxy-D-mannose. GDP-mannose <=> GDP-4-dehydro-6-deoxy-D-mannose + H2O (R00888, EC 4.2.1.47). Catalysed by GDPmannose 4,6-dehydratase: D770_01785, D770_16685.
2) GDP-4-dehydro-6-deoxy-D-mannose => GDP-L-fucose. GDP-L-fucose + NADP+ <=> GDP-4-dehydro-6-deoxy-D-mannose + NADPH + H+ (R05692, EC 1.1.1.271). Catalysed by GDP-L-fucose synthase: D770_16680, D770_19795.

[Further reactions]
* D-Fructose => D-Fructose 6-phosphate. ATP + D-Fructose <=> ADP + D-Fructose 6-phosphate (R00760, EC 2.7.1.4). Catalysed by fructokinase: D770_23715.
* D-Fructose 6-phosphate => D-Fructose 1,6-bisphosphate. ATP + D-Fructose 6-phosphate <=> ADP + D-Fructose 1,6-bisphosphate (R00756, EC 2.7.1.11). Catalysed by 6-phosphofructokinase 1: D770_03760; 6-phosphofructokinase 2: D770_15300.
* D-Fructose 1,6-bisphosphate => D-Fructose 6-phosphate. D-Fructose 1,6-bisphosphate + H2O <=> D-Fructose 6-phosphate + Orthophosphate (R00762, EC 3.1.3.11). Catalysed by fructose-1,6-bisphosphatase I: D770_07950; fructose-1,6-bisphosphatase III: D770_01990.
* D-Fructose 1,6-bisphosphate <=> D-Glyceraldehyde 3-phosphate. D-Fructose 1,6-bisphosphate <=> Glycerone phosphate + D-Glyceraldehyde 3-phosphate (R01068, EC 4.1.2.13). Catalysed by fructose-bisphosphate aldolase, class II: D770_03285, D770_20075; fructose-bisphosphate aldolase, class I: D770_11805.
* D-Glyceraldehyde 3-phosphate <=> Glycerone phosphate (R01015, EC 5.3.1.1). Catalysed by triosephosphate isomerase (TIM): D770_16605.
* D-Fructose 1-phosphate <=> Glycerone phosphate + D-Glyceraldehyde (R02568, EC 4.1.2.13). Catalysed by fructose-bisphosphate aldolase, class II: D770_03285, D770_20075; fructose-bisphosphate aldolase, class I: D770_11805.
* 1,4-beta-D-Mannan => D-Mannose. 1,4-beta-D-Mannan + (n-1) H2O <=> n D-Mannose (R01332, EC 3.2.1.78). Catalysed by mannan endo-1,4-beta-mannosidase: D770_09880, D770_13145, D770_13210, D770_16950, D770_23735.
* L-Rhamnose <=> L-Rhamnulose (R02437, EC 5.3.1.14). Catalysed by L-rhamnose isomerase / sugar isomerase: D770_01220.
* 2-Dehydro-3-deoxy-L-rhamnonate => 2,4-Diketo-3-deoxy-L-fuconate. 2-Dehydro-3-deoxy-L-rhamnonate + NAD+ <=> 2,4-Diketo-3-deoxy-L-fuconate + NADH + H+ (R11339, EC 1.1.1.401). Catalysed by 2-dehydro-3-deoxy-L-rhamnonate dehydrogenase (NAD+): D770_14490.
* alpha-D-Glucose <=> D-Fructose (R00878, EC 5.3.1.5). Catalysed by xylose isomerase: D770_24450.
* D-Allose 6-phosphate <=> D-Allulose 6-phosphate (R09030, EC 5.3.1.6). Catalysed by ribose 5-phosphate isomerase B: D770_16050, D770_22955.
* L-Fucose => L-Fucono-1,5-lactone. L-Fucose + NAD+ <=> L-Fucono-1,5-lactone + NADH + H+ (R08926, EC 1.1.1.122). Catalysed by D-threo-aldose 1-dehydrogenase: D770_02275.
* L-Fucono-1,5-lactone => L-Fuconate. L-Fucono-1,5-lactone + H2O <=> L-Fuconate (R10689, EC 3.1.1.120). Catalysed by L-fucono-1,5-lactonase: D770_05975.
* beta-L-Fucopyranose => L-Fucono-1,5-lactone. beta-L-Fucopyranose + NADP+ <=> L-Fucono-1,5-lactone + NADPH + H+ (R13105, EC 1.1.1.435). Catalysed by L-fucose dehydrogenase: D770_05970.
* D-Mannitol 1-phosphate <=> Mannitol. D-Mannitol 1-phosphate + H2O <=> Mannitol + Orthophosphate (R02167, EC 3.1.3.22). Catalysed by mannitol-1-/sugar-/sorbitol-6-/2-deoxyglucose-6-phosphatase: D770_05255.

[Other genes on the map]
* D770_22485: hypothetical protein [K29028; EC 5.1.3.29]

[Modules complete in this genome]
* GDP-L-Fuc biosynthesis, GDP-Man => GDP-L-Fuc (M01016)
* GDP-Man biosynthesis, Fru-6P => GDP-Man (M01000)
